Sulfur metabolism - Litorimonas sp. RW-G-Af-16
KEGG pathway lij00920
Organism: Litorimonas sp. RW-G-Af-16 (Prokaryotes > Bacteria > Alphaproteobacteria > Litorimonas)
Genes are placed on KEGG's reference pathway by orthology. The organism may not use every step.
Only part of this genome's gene assignments is listed here.
Class: Metabolism > Energy metabolism

Reactions
Sulfate <=> Adenylyl sulfate. ATP + Sulfate <=> Diphosphate + Adenylyl sulfate (R00529, EC 2.7.7.4). Catalysed by sulfate adenylyltransferase subunit 2: cysD (ACJ3XI_04990).
